Organism: Plantimonas leprariae. Proteins placed by automatic annotation (unreviewed entries).

Sub-pathway: 7,8-dihydrofolate from 2-amino-4-hydroxy-6-hydroxymethyl-7,8-dihydropteridine diphosphate and 4-aminobenzoate
Step 1 of 2: dihydropteroate synthase (EC 2.5.1.15). Genes: folP (F6X38_07635, A0A7V7TXJ4)
  (7,8-dihydropterin-6-yl)methyl diphosphate + 4-aminobenzoate = 7,8-dihydropteroate + diphosphate [RHEA:19949]
Step 2 of 2: tetrahydrofolate synthase (EC 6.3.2.17); dihydrofolate synthase (EC 6.3.2.12). Genes: F6X38_02120 (A0A7V7PT71)
  (6S)-5,6,7,8-tetrahydrofolyl-(gamma-L-Glu)(n) + L-glutamate + ATP = (6S)-5,6,7,8-tetrahydrofolyl-(gamma-L-Glu)(n+1) + ADP + phosphate + H(+) [RHEA:10580]
  7,8-dihydropteroate + L-glutamate + ATP = 7,8-dihydrofolate + ADP + phosphate + H(+) [RHEA:23584]
  10-formyltetrahydrofolyl-(gamma-L-Glu)(n) + L-glutamate + ATP = 10-formyltetrahydrofolyl-(gamma-L-Glu)(n+1) + ADP + phosphate + H(+) [RHEA:51904]
  (6R)-5,10-methylenetetrahydrofolyl-(gamma-L-Glu)(n) + L-glutamate + ATP = (6R)-5,10-methylenetetrahydrofolyl-(gamma-L-Glu)(n+1) + ADP + phosphate + H(+) [RHEA:51912]

Not placed at a step:
Other members. Genes: folK (F6X38_07640, A0A7V7PR11), F6X38_03700 (A0A7V7PS64)

Pathway: tetrahydrofolate biosynthesis (cofactor biosynthesis) in Plantimonas leprariae.
